L-histidine biosynthesis in Ziziphus jujuba

Class: Amino-acid biosynthesis. Proteins placed by automatic annotation (unreviewed entries).

Sub-pathway: L-histidine from 5-phospho-alpha-D-ribose 1-diphosphate
Step 1 of 9: ATP phosphoribosyltransferase (EC 2.4.2.17). Genes: LOC107412544 (A0A6P3ZKZ6)
  1-(5-phospho-beta-D-ribosyl)-ATP + diphosphate = 5-phospho-alpha-D-ribose 1-diphosphate + ATP [RHEA:18473]
Step 3 of 9: phosphoribosyl-AMP cyclohydrolase (EC 3.5.4.19); phosphoribosyl-ATP diphosphatase (EC 3.6.1.31). Genes: LOC107417161 (A0A6P6G4Q8)
  1-(5-phospho-beta-D-ribosyl)-5'-AMP + H2O = 1-(5-phospho-beta-D-ribosyl)-5-[(5-phospho-beta-D-ribosylamino)methylideneamino]imidazole-4-carboxamide [RHEA:20049]
  1-(5-phospho-beta-D-ribosyl)-ATP + H2O = 1-(5-phospho-beta-D-ribosyl)-5'-AMP + diphosphate + H(+) [RHEA:22828]
Step 4 of 9: 1-(5-phosphoribosyl)-5-[(5-phosphoribosylamino)methylideneamino]imidazole-4-carboxamide isomerase (EC 5.3.1.16). Genes: LOC107432101 (A0A6P4ATB7)
  1-(5-phospho-beta-D-ribosyl)-5-[(5-phospho-beta-D-ribosylamino)methylideneamino]imidazole-4-carboxamide = 5-[(5-phospho-1-deoxy-D-ribulos-1-ylimino)methylamino]-1-(5-phospho-beta-D-ribosyl)imidazole-4-carboxamide [RHEA:15469]
Step 5 of 9: imidazole glycerol-phosphate synthase (EC 4.3.2.10); glutaminase (EC 3.5.1.2). Genes: LOC107432630 (A0A6P4BJK9)
  5-[(5-phospho-1-deoxy-D-ribulos-1-ylimino)methylamino]-1-(5-phospho-beta-D-ribosyl)imidazole-4-carboxamide + L-glutamine = D-erythro-1-(imidazol-4-yl)glycerol 3-phosphate + 5-amino-1-(5-phospho-beta-D-ribosyl)imidazole-4-carboxamide + L-glutamate + H(+) [RHEA:24793]
  L-glutamine + H2O = L-glutamate + NH4(+) [RHEA:15889]
Step 6 of 9: imidazoleglycerol-phosphate dehydratase (EC 4.2.1.19). Genes: LOC107423180 (A0A6P4A0G3)
  D-erythro-1-(imidazol-4-yl)glycerol 3-phosphate = 3-(imidazol-4-yl)-2-oxopropyl phosphate + H2O [RHEA:11040]
Step 8 of 9: histidinol-phosphatase (EC 3.1.3.15). Genes: LOC107426610 (A0A6P4A8P3)
  L-histidinol phosphate + H2O = L-histidinol + phosphate [RHEA:14465]
Step 9 of 9: histidinol dehydrogenase (EC 1.1.1.23). Genes: LOC107427773 (A0A6P6GGA8)
  L-histidinol + 2 NAD(+) + H2O = L-histidine + 2 NADH + 3 H(+) [RHEA:20641]

Not placed at a step:
Other members. Genes: LOC107427773 (A0A6P4B587)
